Organism: Linum usitatissimum. Proteins placed by automatic annotation (unreviewed entries).

Sub-pathway: lanosterol from farnesyl diphosphate
Step 1 of 3: squalene synthase (EC 2.5.1.21). Genes: B6DUD0
  2 (2E,6E)-farnesyl diphosphate + NADPH + H(+) = squalene + 2 diphosphate + NADP(+) [RHEA:32295]
  2 (2E,6E)-farnesyl diphosphate + NADH + H(+) = squalene + 2 diphosphate + NAD(+) [RHEA:32299]
Step 2 of 3: squalene monooxygenase (EC 1.14.14.17). Genes: R4ULU3
  squalene + reduced [NADPH--hemoprotein reductase] + O2 = (S)-2,3-epoxysqualene + oxidized [NADPH--hemoprotein reductase] + H2O + H(+) [RHEA:25282]

Pathway: lanosterol biosynthesis (terpene metabolism) in Linum usitatissimum.
